RNA processing > organelle machinery > pre-mRNA splicing > plastidial RNA splicing > group-II intron splicing > splicing factor (PBF2)
Miscanthus sinensis, MapMan bin assignment (PLAZA 5.0)

Identifier: 16.11.4.1.1.12
Parent bin: RNA processing > organelle machinery > pre-mRNA splicing > plastidial RNA splicing > group-II intron splicing

Genes assigned to this bin (3):
- Misin07G239700
- MisinT224100
- Misin13G175800
